DTTP biosynthesis in Candidatus Methanoplasma termitum

Class: Pyrimidine metabolism. Proteins placed by automatic annotation (unreviewed entries).

Member: thymidylate synthase (FAD) (EC 2.1.1.148). Genes: thyX (Mpt1_c00060, A0A0A7LC64)
  dUMP + (6R)-5,10-methylene-5,6,7,8-tetrahydrofolate + NADPH + H(+) = dTMP + (6S)-5,6,7,8-tetrahydrofolate + NADP(+) [RHEA:29043]
